A KEGG organism pathway
Organism: Labrus mixtus (cuckoo wrasse) (Eukaryotes > Animals > Fishes > other Teleostei)
Derived from the reference map by orthology, which does not show that the pathway is active here.

Reaction sequence 1
Step 1: GTP => Formamidopyrimidine nucleoside triphosphate. GTP + H2O <=> Formamidopyrimidine nucleoside triphosphate (R00428, EC 3.5.4.16). Catalysed by GTP cyclohydrolase IA: gch2 (132955679), 132972122, gch1 (132989322).
Step 2: Formamidopyrimidine nucleoside triphosphate => 2,5-Diaminopyrimidine nucleoside triphosphate. Formamidopyrimidine nucleoside triphosphate + H2O <=> 2,5-Diaminopyrimidine nucleoside triphosphate + Formate (R05046, EC 3.5.4.16). Catalysed by GTP cyclohydrolase IA: gch2, 132972122, gch1.
Step 3: 2,5-Diaminopyrimidine nucleoside triphosphate <=> 2,5-Diamino-6-(5'-triphosphoryl-3',4'-trihydroxy-2'-oxopentyl)-amino-4-oxopyrimidine (R05048, EC 3.5.4.16). Catalysed by GTP cyclohydrolase IA: gch2, 132972122, gch1.
Step 4: 2,5-Diamino-6-(5'-triphosphoryl-3',4'-trihydroxy-2'-oxopentyl)-amino-4-oxopyrimidine => 7,8-Dihydroneopterin 3'-triphosphate. 7,8-Dihydroneopterin 3'-triphosphate + H2O <=> 2,5-Diamino-6-(5'-triphosphoryl-3',4'-trihydroxy-2'-oxopentyl)-amino-4-oxopyrimidine (R04639, EC 3.5.4.16). Catalysed by GTP cyclohydrolase IA: gch2, 132972122, gch1.
Step 5: 7,8-Dihydroneopterin 3'-triphosphate => 6-Pyruvoyltetrahydropterin. 7,8-Dihydroneopterin 3'-triphosphate <=> 6-Pyruvoyltetrahydropterin + Triphosphate (R04286, EC 4.2.3.12). Catalysed by 6-pyruvoyltetrahydropterin/6-carboxytetrahydropterin synthase: pts (132955754).
Step 6: 6-Pyruvoyltetrahydropterin => Tetrahydrobiopterin. Tetrahydrobiopterin + 2 NADP+ <=> 6-Pyruvoyltetrahydropterin + 2 NADPH + 2 H+ (R08208, EC 1.1.1.153). Catalysed by sepiapterin reductase: spra (132991764), 132992108.

Reaction sequence 2
Step 1: GTP => (8S)-3',8-Cyclo-7,8-dihydroguanosine 5'-triphosphate. GTP + S-Adenosyl-L-methionine + Reduced acceptor <=> (8S)-3',8-Cyclo-7,8-dihydroguanosine 5'-triphosphate + 5'-Deoxyadenosine + L-Methionine + Acceptor (R09394, EC 4.1.99.22). Catalysed by GTP 3',8-cyclase / cyclic pyranopterin monophosphate synthase: mocs1 (132992898).
Step 2: (8S)-3',8-Cyclo-7,8-dihydroguanosine 5'-triphosphate => Precursor Z. (8S)-3',8-Cyclo-7,8-dihydroguanosine 5'-triphosphate + H2O <=> Precursor Z + Diphosphate (R11372, EC 4.6.1.17). Catalysed by GTP 3',8-cyclase / cyclic pyranopterin monophosphate synthase: mocs1.
Step 3: Precursor Z => Molybdopterin. Precursor Z + 2 Thiocarboxy-[sulfur-carrier protein] <=> Molybdopterin + 2 Sulfur-carrier protein (R09395, EC 2.8.1.12). Catalysed by molybdopterin synthase catalytic subunit: 132992641.
Step 4: Molybdopterin => Adenylated molybdopterin. ATP + Molybdopterin <=> Diphosphate + Adenylated molybdopterin (R09726, EC 2.7.7.75). Catalysed by gephyrin: gphnb (132984827), gphna (132993798).
Step 5: Adenylated molybdopterin => Molybdoenzyme molybdenum cofactor. Adenylated molybdopterin + Molybdate <=> Molybdoenzyme molybdenum cofactor + AMP + H2O (R09735, EC 2.10.1.1). Catalysed by gephyrin: gphnb, gphna.

Reaction sequence 3 (genes listed for only part of it)
Step 1: GTP => Formamidopyrimidine nucleoside triphosphate. Reaction R00428 (gch2, 132972122, gch1), as in step 1 of reaction sequence 1.
Step 2: Formamidopyrimidine nucleoside triphosphate => 2,5-Diaminopyrimidine nucleoside triphosphate. Reaction R05046 (gch2, 132972122, gch1), as in step 2 of reaction sequence 1.
Step 3: 2,5-Diaminopyrimidine nucleoside triphosphate => 2,5-Diamino-6-(5'-triphosphoryl-3',4'-trihydroxy-2'-oxopentyl)-amino-4-oxopyrimidine. Reaction R05048 (gch2, 132972122, gch1), as in step 3 of reaction sequence 1.
Step 4: 2,5-Diamino-6-(5'-triphosphoryl-3',4'-trihydroxy-2'-oxopentyl)-amino-4-oxopyrimidine => 7,8-Dihydroneopterin 3'-triphosphate. Reaction R04639 (gch2, 132972122, gch1), as in step 4 of reaction sequence 1.
Step 5: 7,8-Dihydroneopterin 3'-triphosphate => Dihydroneopterin phosphate. Reaction R04638. No gene is listed for this step.
Step 6: Dihydroneopterin phosphate => 7,8-Dihydroneopterin. Reaction R04621. No gene is listed for this step.
* Alternative to steps 5-6: 7,8-Dihydroneopterin 3'-triphosphate => 7,8-Dihydroneopterin. 7,8-Dihydroneopterin 3'-triphosphate + 3 H2O <=> 7,8-Dihydroneopterin + 3 Orthophosphate (R04620, EC 3.1.3.1). Catalysed by alkaline phosphatase: alpi.1 (132965925), alpi.2 (132965957), alpl (132976898), alp3 (132980180).
Step 7: 7,8-Dihydroneopterin => 6-(Hydroxymethyl)-7,8-dihydropterin. Reaction R03504. No gene is listed for this step.
Step 8: 6-(Hydroxymethyl)-7,8-dihydropterin => 6-Hydroxymethyl-7,8-dihydropterin diphosphate. Reaction R03503. No gene is listed for this step.
Step 9: From the product of step 7: 6-(Hydroxymethyl)-7,8-dihydropterin => Dihydropteroate. Reaction R03066. No gene is listed for this step.
Step 10: From the product of step 8: 6-Hydroxymethyl-7,8-dihydropterin diphosphate => Dihydropteroate. Reaction R03067. No gene is listed for this step.
Step 11: Dihydropteroate => Dihydrofolate. ATP + Dihydropteroate + L-Glutamate <=> ADP + Orthophosphate + Dihydrofolate (R02237, EC 6.3.2.17). Catalysed by folylpolyglutamate synthase: 132992369, 132992568.
Step 12: Dihydrofolate <=> Tetrahydrofolate. Tetrahydrofolate + NAD+ <=> Dihydrofolate + NADH + H+ (R00936, EC 1.5.1.3). Catalysed by dihydrofolate reductase: zgc:153031 (132973257), dhfr (132973843). Alternatively: Tetrahydrofolate + NADP+ <=> Dihydrofolate + NADPH + H+ (R00939, EC 1.5.1.3). Catalysed by dihydrofolate reductase: zgc:153031, dhfr.

Further reactions
* 7,8-Dihydroneopterin 3'-triphosphate => 6-Carboxy-5,6,7,8-tetrahydropterin. 7,8-Dihydroneopterin 3'-triphosphate + H2O <=> 6-Carboxy-5,6,7,8-tetrahydropterin + Acetaldehyde + Triphosphate (R09959, EC 4.1.2.50). Catalysed by 6-pyruvoyltetrahydropterin/6-carboxytetrahydropterin synthase: pts.
* Dihydrofolate <=> Folate. Dihydrofolate + NAD+ <=> Folate + NADH + H+ (R02235, EC 1.5.1.3). Catalysed by dihydrofolate reductase: zgc:153031, dhfr.
* Folate => Tetrahydrofolate. Tetrahydrofolate + 2 NAD+ <=> Folate + 2 NADH + 2 H+ (R00937, EC 1.5.1.3). Catalysed by dihydrofolate reductase: zgc:153031, dhfr.
* Tetrahydrofolate <=> THF-L-glutamate. ATP + Tetrahydrofolate + L-Glutamate <=> ADP + Orthophosphate + THF-L-glutamate (R00942, EC 6.3.2.17). Catalysed by folylpolyglutamate synthase: 132992369, 132992568.
* Folate => Tetrahydrofolate. Tetrahydrofolate + 2 NADP+ <=> Folate + 2 NADPH + 2 H+ (R00940, EC 1.5.1.3). Catalysed by dihydrofolate reductase: zgc:153031, dhfr.
* Dihydrofolate <=> Folate. Dihydrofolate + NADP+ <=> Folate + NADPH + H+ (R02236, EC 1.5.1.3). Catalysed by dihydrofolate reductase: zgc:153031, dhfr.
* 6-Pyruvoyltetrahydropterin => 6-Lactoyl-5,6,7,8-tetrahydropterin. 6-Lactoyl-5,6,7,8-tetrahydropterin + NADP+ <=> 6-Pyruvoyltetrahydropterin + NADPH + H+ (R04285, EC 1.1.1.184, 1.1.1.21). Catalysed by aldehyde reductase: 132956357; carbonyl reductase 1: 132975646, 132975647.
* 6-Lactoyl-5,6,7,8-tetrahydropterin => Tetrahydrobiopterin. Tetrahydrobiopterin + NADP+ <=> 6-Lactoyl-5,6,7,8-tetrahydropterin + NADPH + H+ (R01813, EC 1.1.1.153). Catalysed by sepiapterin reductase: spra, 132992108.
* Tetrahydrobiopterin => 4a-Hydroxytetrahydrobiopterin. L-Phenylalanine + Tetrahydrobiopterin + Oxygen <=> L-Tyrosine + 4a-Hydroxytetrahydrobiopterin (R07211, EC 1.14.16.1). Catalysed by phenylalanine-4-hydroxylase: pah (132956495).
* 4a-Hydroxytetrahydrobiopterin => Dihydrobiopterin. 4a-Hydroxytetrahydrobiopterin <=> Dihydrobiopterin + H2O (R04734, EC 4.2.1.96). Catalysed by 4a-hydroxytetrahydrobiopterin dehydratase: pcbd1 (132975991), 132988198.
* Dihydrobiopterin <=> Tetrahydrobiopterin. Dihydrobiopterin + NADH + H+ <=> Tetrahydrobiopterin + NAD+ (R01793, EC 1.5.1.34). Catalysed by dihydropteridine reductase: qdpra (132981650).
* Tetrahydrobiopterin => 4a-Hydroxytetrahydrobiopterin. L-Tyrosine + Tetrahydrobiopterin + Oxygen <=> 3,4-Dihydroxy-L-phenylalanine + 4a-Hydroxytetrahydrobiopterin (R07212, EC 1.14.16.2). Catalysed by tyrosine 3-monooxygenase: th2 (132956652), th (132973194).
* Tetrahydrobiopterin => 4a-Hydroxytetrahydrobiopterin. L-Tryptophan + Tetrahydrobiopterin + Oxygen <=> 5-Hydroxy-L-tryptophan + 4a-Hydroxytetrahydrobiopterin (R07213, EC 1.14.16.4). Catalysed by tryptophan 5-monooxygenase: tph1a (132972608), tph2 (132973035).
* Dihydrobiopterin <=> Tetrahydrobiopterin. Dihydrobiopterin + NADPH + H+ <=> Tetrahydrobiopterin + NADP+ (R01794, EC 1.5.1.34). Catalysed by dihydropteridine reductase: qdpra.
* 7,8-Dihydrobiopterin => Tetrahydrobiopterin. Tetrahydrobiopterin + NADP+ <=> 7,8-Dihydrobiopterin + NADPH + H+ (R11765, EC 1.5.1.3). Catalysed by dihydrofolate reductase: zgc:153031, dhfr.
* Sepiapterin => 7,8-Dihydrobiopterin. 7,8-Dihydrobiopterin + NADP+ <=> Sepiapterin + NADPH + H+ (R02975, EC 1.1.1.153, 1.1.1.184). Catalysed by sepiapterin reductase: spra, 132992108; carbonyl reductase 1: 132975646, 132975647.
* 6-Pyruvoyltetrahydropterin => 6-(1'-Hydroxy-2'-oxopropyl)-tetrahydropterin. 6-(1'-Hydroxy-2'-oxopropyl)-tetrahydropterin + NADP+ <=> 6-Pyruvoyltetrahydropterin + NADPH + H+ (R11763, EC 1.1.1.153). Catalysed by sepiapterin reductase: spra, 132992108.
* 6-(1'-Hydroxy-2'-oxopropyl)-tetrahydropterin => Tetrahydrobiopterin. Tetrahydrobiopterin + NADP+ <=> 6-(1'-Hydroxy-2'-oxopropyl)-tetrahydropterin + NADPH + H+ (R11764, EC 1.1.1.21). Catalysed by aldehyde reductase: 132956357.
* Molybdoenzyme molybdenum cofactor => Thio-molybdenum cofactor. Molybdoenzyme molybdenum cofactor + L-Cysteine + Reduced acceptor + H+ <=> Thio-molybdenum cofactor + L-Alanine + H2O + Acceptor (R11583, EC 2.8.1.9). Catalysed by molybdenum cofactor sulfurtransferase: mocos (132975975).
* THF-polyglutamate <=> THF-polyglutamate. ATP + THF-polyglutamate(n) + L-Glutamate <=> ADP + Orthophosphate + THF-polyglutamate(n+1) (R04241, EC 6.3.2.17). Catalysed by folylpolyglutamate synthase: 132992369, 132992568.
* THF-polyglutamate => Tetrahydrofolate. THF-polyglutamate + (n-1) H2O <=> Tetrahydrofolate + (n-1) L-Glutamate (R04242, EC 3.4.19.9). Catalysed by gamma-glutamyl hydrolase: gghl (132974564), zgc:171566 (132977007), ggh (132994615).

The pathway described above: Folate biosynthesis - Labrus mixtus (cuckoo wrasse)
KEGG pathway lmix00790
Class: Metabolism > Metabolism of cofactors and vitamins

Modules complete in this genome
* Tetrahydrobiopterin biosynthesis, GTP => BH4 (M00842)
* Molybdenum cofactor biosynthesis, GTP => molybdenum cofactor (M00880)
